# Butanoate metabolism - Colletotrichum fioriniae
KEGG pathway cfj00650
Organism: Colletotrichum fioriniae (Eukaryotes > Fungi > Ascomycetes > Sordariomycetes)
Derived from the reference map by orthology, which does not show that the pathway is active here.
Class: Metabolism > Carbohydrate metabolism

GABA (gamma-Aminobutyrate) shunt (module M00027, complete in this genome)
Step 1: L-Glutamate => 4-Aminobutanoate. L-Glutamate <=> 4-Aminobutanoate + CO2 (R00261, EC 4.1.1.15). Catalysed by glutamate decarboxylase: CFIO01_11476, CFIO01_04808, CFIO01_08849.
Step 2: 4-Aminobutanoate <=> Succinate semialdehyde. 4-Aminobutanoate + 2-Oxoglutarate <=> Succinate semialdehyde + L-Glutamate (R01648, EC 2.6.1.19). Catalysed by 4-aminobutyrate aminotransferase / (S)-3-amino-2-methylpropionate transaminase: CFIO01_08549, CFIO01_09240, CFIO01_01941.
Step 3: Succinate semialdehyde => Succinate. Succinate semialdehyde + NAD+ + H2O <=> Succinate + NADH + H+ (R00713, EC 1.2.1.16). Catalysed by succinate-semialdehyde dehydrogenase / glutarate-semialdehyde dehydrogenase: CFIO01_04880, CFIO01_12337, CFIO01_09239, CFIO01_11274, CFIO01_00260. Alternatively: Succinate semialdehyde + NADP+ + H2O <=> Succinate + NADPH + H+ (R00714, EC 1.2.1.16, 1.2.1.79). Catalysed by succinate-semialdehyde dehydrogenase / glutarate-semialdehyde dehydrogenase: CFIO01_04880, CFIO01_12337, CFIO01_09239, CFIO01_11274, CFIO01_00260.

Ketone body biosynthesis, acetyl-CoA => acetoacetate/3-hydroxybutyrate/acetone (module M00088, partly present)
Step 1: Acetyl-CoA <=> Acetoacetyl-CoA. 2 Acetyl-CoA <=> CoA + Acetoacetyl-CoA (R00238, EC 2.3.1.9). Catalysed by acetyl-CoA C-acetyltransferase: CFIO01_05375, CFIO01_10856.
Step 2: Acetoacetyl-CoA + Acetyl-CoA => (S)-3-Hydroxy-3-methylglutaryl-CoA. (S)-3-Hydroxy-3-methylglutaryl-CoA + CoA <=> Acetyl-CoA + H2O + Acetoacetyl-CoA (R01978, EC 2.3.3.10). Catalysed by hydroxymethylglutaryl-CoA synthase: CFIO01_10137, CFIO01_04753.
Step 3: (S)-3-Hydroxy-3-methylglutaryl-CoA => Acetoacetate + Acetyl-CoA. (S)-3-Hydroxy-3-methylglutaryl-CoA <=> Acetyl-CoA + Acetoacetate (R01360, EC 4.1.3.4). Catalysed by hydroxymethylglutaryl-CoA lyase: CFIO01_04287.
Step 4: Acetoacetate <=> (R)-3-Hydroxybutanoate. Reaction R01361. No gene is listed for this step.
Step 5: From the product of step 3: Acetoacetate => Acetone. Reaction R01366. No gene is listed for this step.

Further reactions
  Acetoacetate <=> Acetoacetyl-CoA. Succinyl-CoA + Acetoacetate <=> Succinate + Acetoacetyl-CoA (R00410, EC 2.8.3.5). Catalysed by 3-oxoacid CoA-transferase: CFIO01_02179, CFIO01_04249.
  Acetoacetate => Acetoacetyl-CoA. ATP + Acetoacetate + CoA <=> AMP + Diphosphate + Acetoacetyl-CoA (R01357, EC 6.2.1.16). Catalysed by acetoacetyl-CoA synthetase: CFIO01_08691, CFIO01_07017.
  Propan-2-ol <=> Acetone. Propan-2-ol + NAD+ <=> Acetone + NADH + H+ (R10703, EC 1.1.1.-). Catalysed by alcohol dehydrogenase: CFIO01_00880.
  Pyruvate => (S)-2-Acetolactate. (S)-2-Acetolactate + CO2 <=> 2 Pyruvate (R00226, EC 2.2.1.6). Catalysed by acetolactate synthase I/II/III large subunit: CFIO01_06816; acetolactate synthase I/III small subunit: CFIO01_10174.
  Crotonoyl-CoA <=> (S)-3-Hydroxybutanoyl-CoA. (S)-3-Hydroxybutanoyl-CoA <=> Crotonoyl-CoA + H2O (R03026, EC 4.2.1.17). Catalysed by enoyl-CoA hydratase: CFIO01_01823, CFIO01_10041.
  (S)-3-Hydroxybutanoyl-CoA <=> Acetoacetyl-CoA. (S)-3-Hydroxybutanoyl-CoA + NADP+ <=> Acetoacetyl-CoA + NADPH + H+ (R01976, EC 1.1.1.157). Catalysed by 3-hydroxybutyryl-CoA dehydrogenase: CFIO01_11434.
  2-Oxoglutarate => 2-Hydroxyglutarate. 2-Hydroxyglutarate + FAD <=> 2-Oxoglutarate + FADH2 (R03534, EC 1.1.99.2). Catalysed by 2-hydroxyglutarate dehydrogenase: CFIO01_00456.

Modules complete in this genome
  GABA (gamma-Aminobutyrate) shunt (M00027)
